One subsystem of EMBL GEMs Phaeobacter gallaeciensis DSM 26640, a genome-scale metabolic model of Phaeobacter gallaeciensis DSM 26640: 6 reactions and 6 genes.
The model file names no subsystems; reactions are grouped by the subsystem or pathway that their identifiers have in BiGG, VMH, KEGG or MetaCyc, so a group may be only a fragment of its pathway.

1. 3 4 dihydroxyphenylacetate 2 3 dioxygenase, EC 1.13.11.15
   O2 + 3-4-Dihydroxyphenylacetate -> H+ + 2-Hydroxy-5-carboxymethylmuconate-Semialdehyde  (cytosol)

2. 4 carboxy 2 hydroxymuconate 6 semialdehyde dehydrogenase, EC 1.2.1.60
   H2O + NAD+ + 2-Hydroxy-5-carboxymethylmuconate-Semialdehyde -> 2 H+ + NADH + 5-Carboxymethyl-2-hydroxymuconate  (cytosol)
   Genes: hpaE [WP_024095581_1]

3. 5 carboxymethyl 2 hydroxymuconate delta isomerase, EC 5.3.3.10
   5-Carboxymethyl-2-hydroxymuconate -> 5-Carboxy-2-oxohept-3-enedioate  (cytosol)
   Genes: GAL_RS00120 [WP_024095580_1]

4. 5 carboxy 2 oxohept 3 enedioate decarboxylation
   H+ + 5-Carboxy-2-oxohept-3-enedioate -> CO2 + 2-Hydroxyhepta-2-4-dienedioate  (cytosol)
   Genes: GAL_RS14900 [WP_024098394_1] or GAL_RS20320 [WP_024099471_1]

5. 2hh24dd hydratase
   H2O + 2-Hydroxyhepta-2-4-dienedioate -> 4-Hydroxy-2-ketopimelate  (cytosol)
   Genes: hpaH [WP_024095584_1]

6. 4h2kpi Lyase, EC 4.1.2.52
   4-Hydroxy-2-ketopimelate -> Pyruvate + Succinic semialdehyde  (cytosol)
   Genes: GAL_RS00540 [WP_024095662_1]

Genes: hpaH, GAL_RS00540, hpaE, GAL_RS00120, GAL_RS14900, GAL_RS20320

Subsystem: 4 hydroxyphenylacetate catabolism